mTOR signaling pathway - Mercenaria mercenaria (northern quahog)
KEGG pathway mmer04150
Organism: Mercenaria mercenaria (northern quahog) (Eukaryotes > Animals > other Protostomes > Mollusks)
Derived from the reference map by orthology, which does not show that the pathway is active here.
Class: Environmental Information Processing > Signal transduction

The mammalian (mechanistic) target of rapamycin (mTOR) is a highly conserved serine/threonine protein kinase, which exists in two complexes termed mTOR complex 1 (mTORC1) and 2 (mTORC2). mTORC1 contains mTOR, Raptor, PRAS40, Deptor, mLST8, Tel2 and Tti1. mTORC1 is activated by the presence of growth factors, amino acids, energy status, stress and oxygen levels to regulate several biological processes, including lipid metabolism, autophagy, protein synthesis and ribosome biogenesis. On the other hand, mTORC2, which consists of mTOR, mSin1, Rictor, Protor, Deptor, mLST8, Tel2 and Tti1, responds to growth factors and controls cytoskeletal organization, metabolism and survival.

Interactions and regulation (reference wiring, genes placed by orthology):
* 123531465 [MIOS] group (123531465 [MIOS], 123549634 [SEH1], 123533699 [WDR24], 123548964 [WDR59], 123530070 [SEC13]) inhibits 123536678 [DEPDC5]/123535139 [NPRL2]/123564148 [NPRL3].
* 123536678 [DEPDC5]/123535139 [NPRL2]/123564148 [NPRL3] inhibits 123531975 [RRAGA_B].
* 123531975 [RRAGA_B] binds 123540529 [RRAGC_D].
* AMP activates 123524031 [PRKAA].
* 123524031 [PRKAA] activates the complex of 123547602 [TSC1]/123561976 [TSC2] + 123537319 [TBC1D7] by phosphorylation.
* 123524031 [PRKAA] inhibits 123529605 [MTOR] by phosphorylation.
* The complex of 123547602 [TSC1]/123561976 [TSC2] + 123537319 [TBC1D7] inhibits 123561721 [RHEB].
* 123561721 [RHEB] activates 123529605 [MTOR].
* 123529605 [MTOR] binds 123561971 [TELO2], 123564379 [RAPTOR] and 123526143 [TTI1].
* 123529605 [MTOR] activates 123535133 [CLIP1], 123540907 [LPIN] and 123533945 [RPS6KB] by phosphorylation.
* 123529605 [MTOR] inhibits 123534555 [ULK2] and 123564229 [EIF4EBP1] by phosphorylation.
* 123561971 [TELO2] binds 123526143 [TTI1].
* 123533945 [RPS6KB] activates 123559907 [EIF4B] and 123523099 [RP-S6e] by phosphorylation.
* The complex of 123524524 [STK11] + 123561414 [STRADA] + 123554758 [CAB39] activates 123524031 [PRKAA] by phosphorylation.
* 123525200 [SLC38A9] activates 123557404 [LAMTOR1] group (123557404 [LAMTOR1], 123564092 [LAMTOR3], 123554084 [LAMTOR4], 123529182 [LAMTOR5]).
* 123557404 [LAMTOR1] group activates the complex of 123531975 [RRAGA_B] + 123540529 [RRAGC_D].
* The complex of 123531975 [RRAGA_B] + 123540529 [RRAGC_D] activates 123529605 [MTOR].
* 123561296 [ATPeV1A] group (123561296 [ATPeV1A], 123547144 [ATPeV1B], 123536609 [ATPeV1C], 123529467 [ATPeV1D], 123551064 [ATPeV1E], 123555000 [ATPeV1G], 123540245 [ATPeV1H]) activates 123557404 [LAMTOR1] group.
* 123561956 [FNIP1] activates the complex of 123531975 [RRAGA_B] + 123540529 [RRAGC_D].
* 123524344 [SKP2] inhibits 123531975 [RRAGA_B] by ubiquitination.
* 123538441 [WNT1] group (123538441 [WNT1], 128548033 [WNT2], 123526354 [WNT4], 123529628 [WNT5], 123538264 [WNT6], 123529956 [WNT7], 123538609 [WNT9], 123538733 [WNT10], 123554831 [WNT11], 128547861 [WNT16]) activates the complex of 123537941 [FZD1_7] group (123537941 [FZD1_7], 123551776 [FZD4], 123539500 [FZD5_8], 123552097 [FZD9_10]) + 123549544 [LRP5_6].
* The complex of 123537941 [FZD1_7] group + 123549544 [LRP5_6] activates 123526568 [DVL].
* 123526568 [DVL] inhibits 123559861 [GSK3B].
* 123559861 [GSK3B] activates the complex of 123547602 [TSC1]/123561976 [TSC2] + 123537319 [TBC1D7] by phosphorylation.
* 123537941 [FZD1_7] group binds 123549544 [LRP5_6].
* 123546527 [DEPTOR] inhibits 123529605 [MTOR].
* 123564441 [GRB2] activates 123530053 [SOS].
* 123530053 [SOS] activates 123536629 [KRAS].
* 123536629 [KRAS] activates 123529845 [BRAF].
* 123529845 [BRAF] activates 123523160 [MAP2K1] by phosphorylation.
* 123523160 [MAP2K1] activates 123533872 [ERK] by phosphorylation.
* 123533872 [ERK] activates 123551702 [RPS6KA] by phosphorylation.
* 123533872 [ERK] inhibits the complex of 123547602 [TSC1]/123561976 [TSC2] + 123537319 [TBC1D7] by phosphorylation.
* 123551702 [RPS6KA] inhibits the complex of 123547602 [TSC1]/123561976 [TSC2] + 123537319 [TBC1D7] by phosphorylation.
* 123562037 [PTEN] inhibits Phosphatidylinositol-3,4,5-trisphosphate by phosphorylation.
* Phosphatidylinositol-3,4,5-trisphosphate activates 123563462 [PDPK1].
* 123563462 [PDPK1] activates 123535692 [AKT] by phosphorylation.
* 123535692 [AKT] activates 123563603 [IKBKA].
* 123535692 [AKT] inhibits the complex of 123547602 [TSC1]/123561976 [TSC2] + 123537319 [TBC1D7] by phosphorylation.
* 123563603 [IKBKA] activates 123529605 [MTOR] by phosphorylation.
* 123529605 [MTOR] binds 123523973 [RICTOR].
* 123529605 [MTOR] activates 123523567 [RHOA] group (123523567 [RHOA], 123529333 [RHOA], 123534152 [RHOA], 123534337 [RHOA], 123548097 [RHOA], 123561281 [RHOA]) and 123564026 [PRKCB] by phosphorylation.
* 123562273 [PIK3R1_2_3] activates Phosphatidylinositol-3,4,5-trisphosphate.
* 123562273 [PIK3R1_2_3] activates 123529605 [MTOR] by phosphorylation.

Genes:
* 128548033: wingless-type MMTV integration site family, member 2 [K00182]
* 123526354: protein Wnt-4-like [K00408]
* 123529628: wingless-type MMTV integration site family, member 5 [K00444]
* 123538264: protein Wnt-6-like [K00445]
* 123529956: wingless-type MMTV integration site family, member 7 [K00572]
* 123538609: wingless-type MMTV integration site family, member 9 [K01064]
* 123562037: phosphatidylinositol-3,4,5-trisphosphate 3-phosphatase and dual-specificity protein phosphatase PTEN [K01110; EC 3.1.3.16, 3.1.3.48, 3.1.3.67]
* 123538733: wingless-type MMTV integration site family, member 10 [K01357]
* 123554831: wingless-type MMTV integration site family, member 11 [K01384]
* 128547861: wingless-type MMTV integration site family, member 16 [K01558]
* 123540245: V-type proton ATPase subunit H-like [K02144]
* 123561296: V-type H+-transporting ATPase subunit A [K02145; EC 7.1.2.2]
* 123547144: V-type proton ATPase subunit B [K02147]
* 123536609: V-type H+-transporting ATPase subunit C [K02148]
* 123529467: V-type H+-transporting ATPase subunit D [K02149]
* 123551064: V-type H+-transporting ATPase subunit E [K02150]
* 123555000: V-type H+-transporting ATPase subunit G [K02152]
* 123526568: segment polarity protein dishevelled [K02353]
* 123551776: frizzled-4-like [K02354]
* 123539500: frizzled-5-like [K02375]
* 123537941: frizzled-2-like [K02432]
* 123562273: phosphatidylinositol 3-kinase regulatory subunit gamma-like [K02649]
* 123552097: frizzled-9-like [K02842]
* 123523099: small subunit ribosomal protein S6e [K02991]
* 123549544: uncharacterized protein LOC123549544 [K03068]
* 123559861: glycogen synthase kinase-3 beta-like isoform X1 [K03083; EC 2.7.11.26]
* 123530053: son of sevenless [K03099]
* 123538441: wingless-type MMTV integration site family, member 1 [K03209]
* 123559907: translation initiation factor 4B [K03258]
* 123524344: S-phase kinase-associated protein 2-like isoform X2 [K03875]
* 123564441: growth factor receptor-bound protein 2 [K04364]
* 123529845: B-Raf proto-oncogene serine/threonine-protein kinase [K04365; EC 2.7.11.1]
* 123523160: mitogen-activated protein kinase kinase 1 [K04368; EC 2.7.12.2]
* 123564092: ragulator complex protein LAMTOR3 [K04370]
* 123533872: mitogen-activated protein kinase 1-like [K04371; EC 2.7.11.24]
* 123551702: ribosomal protein S6 kinase alpha-1/2/3/6 [K04373; EC 2.7.11.1]
* 123535692: RAC serine/threonine-protein kinase [K04456; EC 2.7.11.1]
* 123563603: inhibitor of nuclear factor kappa-B kinase subunit alpha [K04467; EC 2.7.11.10]
* 123523567: rho-related GTP-binding protein RhoC-like [K04513]
* 123529333: ras-like GTP-binding protein RHO [K04513]
* 123534152: ras-like GTP-binding protein RHO [K04513]
* 123534337: ras-like GTP-binding protein RHO [K04513]
* 123548097: ras-like GTP-binding protein rhoA [K04513]
* 123561281: ras-like GTP-binding protein rhoA [K04513]
* 123533945: ribosomal protein S6 kinase beta [K04688; EC 2.7.11.1]
* 123563462: 3-phosphoinositide dependent protein kinase-1 [K06276; EC 2.7.11.1]
* 123524031: 5'-AMP-activated protein kinase, catalytic alpha subunit [K07198; EC 2.7.11.31]
* 123529605: serine/threonine-protein kinase mTOR [K07203; EC 2.7.11.1]
* 123564379: regulatory associated protein of mTOR [K07204]
* 123564229: eukaryotic translation initiation factor 4E binding protein 1 [K07205]
* 123547602: tuberous sclerosis 1 [K07206]
* 123561976: tuberous sclerosis 2 [K07207]
* 123561721: Ras homolog enriched in brain [K07208]
* 123524524: serine/threonine-protein kinase 11 [K07298; EC 2.7.11.1]
* 123536629: GTPase KRas [K07827]
* 123523973: rapamycin-insensitive companion of mTOR [K08267]
* 123534555: serine/threonine-protein kinase ULK2 [K08269; EC 2.7.11.1]
* 123561414: STE20-related kinase adapter protein alpha [K08271]
* 123554758: calcium binding protein 39 [K08272]
* 123535133: CAP-Gly domain-containing linker protein 1-like isoform X1 [K10421]
* 123561971: telomere length regulation protein TEL2 homolog [K11137]
* 123548616: cystine/glutamate transporter-like [K13780]
* 123548937: cystine/glutamate transporter-like [K13780]
* 123549648: Y+L amino acid transporter 2-like isoform X1 [K13780]
* 123549649: large neutral amino acids transporter small subunit 2-like [K13780]
* 123557455: large neutral amino acids transporter small subunit 1-like [K13780]
* 123557456: large neutral amino acids transporter small subunit 1-like [K13780]
* 123530070: protein transport protein SEC13 [K14004]
* 123549634: nucleoporin SEH1 [K14299]
* 123525200: sodium-coupled neutral amino acid transporter 9-like isoform X1 [K14995]
* 123540907: phosphatidate phosphatase LPIN [K15728; EC 3.1.3.4]
* 123531975: Ras-related GTP-binding protein A/B [K16185]
* 123540529: Ras-related GTP-binding protein C/D [K16186]
* 123529182: ragulator complex protein LAMTOR5 [K16344]
* 123564026: classical protein kinase C beta type [K19662; EC 2.7.11.13]
* 123537319: TBC1 domain family member 7 [K20396]
* 123557404: ragulator complex protein LAMTOR1 [K20397]
* 123554084: ragulator complex protein LAMTOR4 [K20399]
* 123561956: folliculin-interacting protein 1 [K20400]
* 123546527: DEP domain-containing mTOR-interacting protein [K20402]
* 123526143: TELO2-interacting protein 1 homolog [K20403]
* 123536678: SEA/GATOR complex protein SEA1/DEPDC5 [K20404]
* 123535139: nitrogen permease regulator 2 [K20405]
* 123564148: nitrogen permease regulator 3 [K20406]
* 123531465: SEA/GATOR complex protein SEA4/MIOS [K20407]
* 123533699: SEA/GATOR complex protein SEA2/WDR24 [K20408]
* 123548964: SEA/GATOR complex protein SEA3/WDR59 [K20409]
